Cysteine biosynthesis in Mycobacterium leprae TN

Genome GCF_000195855.1 (Actinomycetota); 2 of 8 orthologous groups present.

- CysE, Serine acetyltransferase (COG1045; EC 2.3.1.30): ML_RS04235 (WP_010907956.1, 227 aa)
- CysK, Cysteine synthase (COG0031; EC 2.5.1.47): ML_RS04240 (WP_010907957.1, 310 aa), ML_RS12290 (WP_010908872.1, 464 aa)
Not found in this genome: CysN (COG2895), MET3 (COG2046), CysC (COG0529), CysH (COG0175), CysJ (COG0369), CysI (COG0155)
